IMP biosynthesis via salvage pathway in Actinoplanes campanulatus

Class: Purine metabolism. Proteins placed by automatic annotation (unreviewed entries).

Sub-pathway: IMP from hypoxanthine
Step 1 of 1: hypoxanthine phosphoribosyltransferase (EC 2.4.2.8). Genes: FHR83_006062 (A0A7W5FHC7)
  GMP + diphosphate = guanine + 5-phospho-alpha-D-ribose 1-diphosphate [RHEA:25424]
  IMP + diphosphate = hypoxanthine + 5-phospho-alpha-D-ribose 1-diphosphate [RHEA:17973]
